Organism: Paenibacillus typhae. Proteins placed by automatic annotation (unreviewed entries).

Sub-pathway: 7,8-dihydroneopterin triphosphate from GTP
Step 1 of 1: GTP cyclohydrolase I (EC 3.5.4.16). Genes: folE (SAMN05216192_11565, A0A1G8SV79)
  GTP + H2O = 7,8-dihydroneopterin 3'-triphosphate + formate + H(+) [RHEA:17473]

Pathway: 7,8-dihydroneopterin triphosphate biosynthesis (cofactor biosynthesis) in Paenibacillus typhae.
